Pathway: Bacterial secretion system - Pseudogulbenkiania sp. NH8B
KEGG pathway pse03070
Organism: Pseudogulbenkiania sp. NH8B (Prokaryotes > Bacteria > Betaproteobacteria > Pseudogulbenkiania)
Projected from a reference pathway through KEGG orthologs, so not all of it need apply to this organism.
Class: Environmental Information Processing > Membrane transport

Gram-negative bacteria secrete a wide range of proteins whose functions include biogenesis of organelles, such as pilli and flagella, nutrient acquisition, virulence, and efflux of drugs and other toxins. Six distinct secretion systems have been shown to mediate protein export through the inner and outer membranes of Gram-negative bacteria. These pathways are highly conserved throughout the Gram-negative bacterial species. In Gram-positive bacteria, secreted proteins are commonly translocated across the single membrane by the Sec pathway or the two-arginine (Tat) pathway.

[Genes]
- tolC (NH8B_0451): type I secretion outer membrane protein TolC [K12340]
- NH8B_3139: type II and III secretion system protein [K02453]
- gspF (NH8B_3145): type II secretion system protein F [K02455]
- gspG (NH8B_3137): type II secretion system protein G [K02456]
- gspG (NH8B_3138): type II secretion system protein G [K02456]
- gspG (NH8B_3146): type II secretion system protein G [K02456]
- gspE (NH8B_3144): type II secretion system protein E [K02454; EC 7.4.2.8]
- secD (NH8B_1295): protein-export membrane protein SecD [K03072]
- secF (NH8B_1294): protein-export membrane protein SecF [K03074]
- secE (NH8B_0345): preprotein translocase, SecE subunit [K03073]
- secG (NH8B_0613): preprotein translocase, SecG subunit [K03075]
- secY (NH8B_0379): preprotein translocase, SecY subunit [K03076]
- yajC (NH8B_1296): preprotein translocase, YajC subunit [K03210]
- yidC (NH8B_4124): putative inner membrane protein translocase component YidC [K03217]
- secA (NH8B_0219): preprotein translocase, SecA subunit [K03070; EC 7.4.2.8]
- ftsY (NH8B_0335): signal recognition particle-docking protein FtsY [K03110]
- secB (NH8B_3397): protein-export protein SecB [K03071]
- ffh (NH8B_3518): signal recognition particle protein [K03106; EC 3.6.5.4]
- tatA (NH8B_3824): twin-arginine translocation protein, TatA/E family subunit [K03116]
- tatA (NH8B_2456): twin-arginine translocation protein, TatA/E family subunit [K03116]
- tatB (NH8B_3823): twin-arginine translocation protein, TatB subunit [K03117]
- tatC (NH8B_3822): sec-independent protein translocase, TatC subunit [K03118]
- vgrG (NH8B_1110): type VI secretion system Vgr family protein [K11904]
- vgrG (NH8B_1389): type VI secretion system Vgr family protein [K11904]
- vgrG (NH8B_1122): type VI secretion system, Vgr family protein [K11904]
- hcp (NH8B_1112): type VI secretion system effector, Hcp1 family [K11903]
- lip (NH8B_1118): type VI secretion lipoprotein, Lip family [K11906]
- icmF (NH8B_1116): type VI secretion protein IcmF [K11891]
- dotU (NH8B_1120): type IV/VI secretion system protein, DotU family [K11892]
- clpV (NH8B_1131): type VI secretion ATPase, ClpV1 family [K11907]

[Compounds on the reference map, across all species]
ATP
